Tetrahydrofolate biosynthesis in Weissella bombi

Class: Cofactor biosynthesis. Proteins placed by automatic annotation (unreviewed entries).

Other members. Genes: GA0061074_101309 (A0A1C3Z595)
